Coenzyme metabolism > iron-sulfur cluster assembly machinery > plastid-to-cytosol iron-sulfur cluster transfer > transfer factor (NEET)
Oryza sativa Kitaake, MapMan bin assignment (PLAZA 5.0)

Identifier: 7.11.4.1
Parent bin: Coenzyme metabolism > iron-sulfur cluster assembly machinery > plastid-to-cytosol iron-sulfur cluster transfer

Genes assigned to this bin (1):
- OsKitaake07g135200
